MapMan bin: Chromatin organisation > chromatin structure > DNA bending
Species: Coffea canephora
Database: MapMan bin assignment (PLAZA 5.0)
Identifier: 12.1.3
Parent bin: Chromatin organisation > chromatin structure
Child terms with annotated genes: Chromatin organisation > chromatin structure > DNA bending > architectural protein (HMG-B) (9)

Chromatin organisation > chromatin structure > DNA bending > architectural protein (HMG-B) (9):
Cc00_g24770 Cc03_g07860 Cc05_g15700 Cc06_g01450 Cc07_g11830 Cc08_g15820 Cc09_g08820 Cc10_g01010 Cc11_g04510
